DNA replication - Hathewaya histolytica
KEGG pathway hhw03030
Organism: Hathewaya histolytica (Prokaryotes > Bacteria > Clostridia > Hathewaya)
Derived from the reference map by orthology, which does not show that the pathway is active here.
Only part of this genome's gene assignments is listed here.
Class: Genetic Information Processing > Replication and repair

A complex network of interacting proteins and enzymes is required for DNA replication. Generally, DNA replication follows a multistep enzymatic pathway. At the DNA replication fork, a DNA helicase (DnaB or MCM complex) precedes the DNA synthetic machinery and unwinds the duplex parental DNA in cooperation with the SSB or RPA. On the leading strand, replication occurs continuously in a 5 to 3 direction, whereas on the lagging strand, DNA replication occurs discontinuously by synthesis and joining of short Okazaki fragments. In prokaryotes, the leading strand replication apparatus consists of a DNA polymerase (pol III core), a sliding clamp (beta), and a clamp loader (gamma delta complex). The DNA primase (DnaG) is needed to form RNA primers. Normally, during replication of the lagging-strand DNA template, an RNA primer is removed either by an RNase H or by the 5 to 3 exonuclease activity of DNA pol I, and the DNA ligase joins the Okazaki fragments. In eukaryotes, three DNA polymerases (alpha, delta, and epsilon) have been identified. DNA primase forms a permanent complex with DNA polymerase alpha. PCNA and RFC function as a clamp and a clamp loader. FEN 1 and RNase H1 remove the RNA from the Okazaki fragments and DNA ligase I joins the DNA.

## Genes
- ligA_1 (NCTC503_00683): DNA ligase (NAD+) [K01972; EC 6.5.1.2]
- dnaC_3 (NCTC503_02734): replicative DNA helicase [K02314; EC 5.6.2.3]
- dnaG (NCTC503_01626): DNA primase [K02316; EC 2.7.7.101]
- polA (NCTC503_01074): DNA polymerase I [K02335; EC 2.7.7.7]
- dnaE (NCTC503_00444): DNA polymerase III subunit alpha [K02337; EC 2.7.7.7]
- dnaN (NCTC503_00002): DNA polymerase III subunit beta [K02338; EC 2.7.7.7]
- holA (NCTC503_01661): DNA polymerase III subunit delta [K02340; EC 2.7.7.7]
- holB (NCTC503_00198): DNA polymerase III subunit delta' [K02341; EC 2.7.7.7]
- dnaX (NCTC503_00047): DNA polymerase III subunit gamma/tau [K02343; EC 2.7.7.7]
- ssb_1 (NCTC503_00406): single-strand DNA-binding protein [K03111]
- ssb_2 (NCTC503_01246): single-strand DNA-binding protein [K03111]
- ssb_3 (NCTC503_01492): single-strand DNA-binding protein [K03111]
- ssb_5 (NCTC503_02741): single-strand DNA-binding protein [K03111]
- rnhB (NCTC503_01508): ribonuclease HII [K03470; EC 3.1.26.4]
- polC (NCTC503_01430): DNA polymerase III subunit alpha, Gram-positive type [K03763; EC 2.7.7.7]
